EMBL GEMs Rhizobium lusitanum P1 7: Murein Biosynthesis
Organism: Rhizobium lusitanum P1 7
11 reactions and 9 genes.
The model file names no subsystems; reactions are grouped by the subsystem or pathway that their identifiers have in BiGG, VMH, KEGG or MetaCyc, so a group may be only a fragment of its pathway.

1. Murein D,D-carboxypeptidase (murein5p3p) (periplasm) (MDDCP5pp), EC 3.4.16.4
   H2O + Two linked disacharide pentapeptide and tripeptide murein units (uncrosslinked, middle of chain) → D-Alanine + Two linked disacharide tetrapeptide and tripeptide murein units (uncrosslinked, middle of chain)  (periplasm)
   Genes: WP_037196730.1 or WP_047556742.1 or WP_092573738.1

2. Murein polymerizing transglycosylase (MPTG)
   2 Undecaprenyl-diphospho-N-acetylmuramoyl-(N-acetylglucosamine)-L-ala-D-glu-meso-2,6-diaminopimeloyl-D-ala-D-ala [cytosol] → 2 H+ [cytosol] + 2 Undecaprenyl diphosphate [cytosol] + Two linked disacharide pentapeptide murein units (uncrosslinked, middle of chain) [periplasm]
   Genes: WP_037202740.1 or WP_047561108.1 or WP_092574499.1 or WP_092576631.1 or (WP_092574430.1 and WP_092574499.1)

3. Murein crosslinking transpeptidase 1A:(A2pm->D-ala) (periplasm) (MCTP1App)
   Two linked disacharide pentapeptide murein units (uncrosslinked, middle of chain) → D-Alanine + Two disacharide linked murein units, pentapeptide crosslinked tetrapeptide (A2pm->D-ala) (middle of chain)  (periplasm)

4. Murein D,D-carboxypeptidase (murein5px4p) (periplasm) (MDDCP1pp), EC 3.4.16.4
   H2O + Two disacharide linked murein units, pentapeptide crosslinked tetrapeptide (A2pm->D-ala) (middle of chain) → D-Alanine + Two disacharide linked murein units, tetrapeptide corsslinked tetrapeptide (A2pm->D-ala) (middle of chain)  (periplasm)
   Genes: WP_037196730.1 or WP_047556742.1 or WP_092573738.1

5. Murein crosslinking transpeptidase 1B:(A2pm->A2pm) (periplasm) (MCTP1Bpp)
   Two linked disacharide pentapeptide murein units (uncrosslinked, middle of chain) → D-Alanyl-D-alanine + Two disacharide linked murein units, pentapeptide corsslinked tripeptide (A2pm->A2pm) (middle of chain)  (periplasm)

6. Murein L,D-carboxypeptidase (murein5px3p) (periplasm) (MLDCP3App), EC 3.4.17.13
   H2O + Two disacharide linked murein units, pentapeptide corsslinked tripeptide (A2pm->A2pm) (middle of chain) → D-Alanyl-D-alanine + Two disacharide linked murein units, tripeptide crosslinked tripeptide (A2pm->A2pm) (middle of chain)  (periplasm)

7. Murein D,D-carboxypeptidase (murein5p5p) (periplasm) (MDDCP3pp), EC 3.4.16.4
   H2O + Two linked disacharide pentapeptide murein units (uncrosslinked, middle of chain) → D-Alanine + Two linked disacharide pentapeptide and tetrapeptide murein units (uncrosslinked, middle of chain)  (periplasm)
   Genes: WP_037196730.1 or WP_047556742.1 or WP_092573738.1

8. Murein D,D-carboxypeptidase (murein5p4p) (periplasm) (MDDCP4pp), EC 3.4.16.4
   H2O + Two linked disacharide pentapeptide and tetrapeptide murein units (uncrosslinked, middle of chain) → D-Alanine + Two linked disacharide tetrapeptide murein units (uncrosslinked, middle of chain)  (periplasm)
   Genes: WP_037196730.1 or WP_047556742.1 or WP_092573738.1

9. Murein polymerizing transglycosylase 2 (three linked units) (MPTG2)
   Undecaprenyl-diphospho-N-acetylmuramoyl-(N-acetylglucosamine)-L-ala-D-glu-meso-2,6-diaminopimeloyl-D-ala-D-ala [cytosol] + Two linked disacharide pentapeptide murein units (uncrosslinked, middle of chain) [periplasm] → H+ [cytosol] + Undecaprenyl diphosphate [cytosol] + Three linked disacharide pentapeptide murein units (uncrosslinked, middle of chain) [periplasm]
   Genes: WP_080760454.1 or WP_092574499.1 or (WP_092574430.1 and WP_092574499.1)

10. Murein crosslinking transpeptidase 1A:(A2pm->D-ala) (periplasm) (MCTP2App)
   Three linked disacharide pentapeptide murein units (uncrosslinked, middle of chain) → 2 D-Alanine + Three disacharide linked murein units (pentapeptide crosslinked tetrapeptide (A2pm->D-ala) tetrapeptide corsslinked tetrapeptide (A2pm->D-ala)) (middle of chain)  (periplasm)

11. Murein D,D-carboxypeptidase (murein5px4px4p) (periplasm) (MDDCP2pp), EC 3.4.16.4
   H2O + Three disacharide linked murein units (pentapeptide crosslinked tetrapeptide (A2pm->D-ala) tetrapeptide corsslinked tetrapeptide (A2pm->D-ala)) (middle of chain) → D-Alanine + Three disacharide linked murein units (tetrapeptide crosslinked tetrapeptide (A2pm->D-ala) & tetrapeptide corsslinked tetrapeptide (A2pm->D-ala)) (middle of chain)  (periplasm)
   Genes: WP_037196730.1 or WP_047556742.1 or WP_092573738.1

Genes: WP_037196730.1, WP_047556742.1, WP_092573738.1, WP_037202740.1, WP_047561108.1, WP_092574499.1, WP_092576631.1, WP_092574430.1, WP_080760454.1